A KEGG organism pathway
Organism: Fusobacterium hominis (Prokaryotes > Bacteria > Fusobacteriota > Fusobacterium)
The steps and any description are KEGG's general ones. This genome's genes are matched to them by orthology.

## Reaction sequence 1 (genes listed for only part of it)
1. CO2 + D-Ribulose 1,5-bisphosphate => 3-Phospho-D-glycerate. Reaction R00024. No gene is listed for this step.
2. 3-Phospho-D-glycerate => 3-Phospho-D-glyceroyl phosphate. ATP + 3-Phospho-D-glycerate <=> ADP + 3-Phospho-D-glyceroyl phosphate (R01512, EC 2.7.2.3). Catalysed by phosphoglycerate kinase: H9Q81_07970.
3. 3-Phospho-D-glyceroyl phosphate => D-Glyceraldehyde 3-phosphate. D-Glyceraldehyde 3-phosphate + Orthophosphate + NAD+ <=> 3-Phospho-D-glyceroyl phosphate + NADH + H+ (R01061, EC 1.2.1.12). Catalysed by glyceraldehyde 3-phosphate dehydrogenase (phosphorylating): gap (H9Q81_07965).
4. D-Glyceraldehyde 3-phosphate <=> Glycerone phosphate (R01015, EC 5.3.1.1). Catalysed by triosephosphate isomerase (TIM): H9Q81_09915.
5. D-Glyceraldehyde 3-phosphate + Glycerone phosphate => D-Fructose 1,6-bisphosphate. D-Fructose 1,6-bisphosphate <=> Glycerone phosphate + D-Glyceraldehyde 3-phosphate (R01068, EC 4.1.2.13). Catalysed by fructose-bisphosphate aldolase, class II: H9Q81_02115.
6. D-Fructose 1,6-bisphosphate => D-Fructose 6-phosphate. D-Fructose 1,6-bisphosphate + H2O <=> D-Fructose 6-phosphate + Orthophosphate (R00762, EC 3.1.3.11). Catalysed by fructose-1,6-bisphosphatase II: glpX (H9Q81_04660); fructose-1,6-bisphosphatase III: H9Q81_01950.
7. D-Fructose 6-phosphate + D-Glyceraldehyde 3-phosphate <=> D-Erythrose 4-phosphate + D-Xylulose 5-phosphate (R01067, EC 2.2.1.1). Catalysed by transketolase: H9Q81_09080, H9Q81_09085.
8. D-Erythrose 4-phosphate + Glycerone phosphate => Sedoheptulose 1,7-bisphosphate. Sedoheptulose 1,7-bisphosphate <=> Glycerone phosphate + D-Erythrose 4-phosphate (R01829, EC 4.1.2.13). Catalysed by fructose-bisphosphate aldolase, class II: H9Q81_02115.
9. From the product of step 7: D-Erythrose 4-phosphate + D-Fructose 6-phosphate => Sedoheptulose 7-phosphate + D-Glyceraldehyde 3-phosphate. Reaction R08575. No gene is listed for this step.
10. From the product of step 8: Sedoheptulose 1,7-bisphosphate => Sedoheptulose 7-phosphate. Reaction R01845. No gene is listed for this step.
11. Sedoheptulose 7-phosphate + D-Glyceraldehyde 3-phosphate <=> D-Ribose 5-phosphate + D-Xylulose 5-phosphate (R01641, EC 2.2.1.1). Catalysed by transketolase: H9Q81_09080, H9Q81_09085.
12. D-Ribose 5-phosphate <=> D-Ribulose 5-phosphate (R01056, EC 5.3.1.6). Catalysed by ribose 5-phosphate isomerase B: rpiB (H9Q81_02150).
13. From the product of step 11: D-Xylulose 5-phosphate => D-Ribulose 5-phosphate. D-Ribulose 5-phosphate <=> D-Xylulose 5-phosphate (R01529, EC 5.1.3.1). Catalysed by ribulose-phosphate 3-epimerase: H9Q81_03860.
14. D-Ribulose 5-phosphate => D-Ribulose 1,5-bisphosphate. Reaction R01523. No gene is listed for this step.

## Further reactions
Pyruvate => Phosphoenolpyruvate. ATP + Pyruvate + Orthophosphate <=> AMP + Phosphoenolpyruvate + Diphosphate (R00206, EC 2.7.9.1). Catalysed by pyruvate, orthophosphate dikinase: H9Q81_01945.

This pathway is Carbon fixation in photosynthetic organisms - Fusobacterium hominis.
KEGG pathway fho00710
Class: Metabolism > Energy metabolism
